One subsystem of 16bestgem Desmarestia herbacea MALE, a genome-scale metabolic model of Desmarestia herbacea: 3 reactions and 14 genes.

- a plastoquinol [cytosol] + 2 an oxidized plastocyanin [cytosol] + 2 H+ [extracellular] -> a plastoquinone [cytosol] + 2 a reduced plastocyanin [cytosol] + 4 H+ [cytosol]. Q-cycle, encoded by (D_herbacea_M_contig140_2459_1 and D_herbacea_M_contig140_2456_1) or (D_herbacea_M_contig1022_478_1) or (D_herbacea_M_contig45_11053_1) or (D_herbacea_M_contig1088_795_1).
- succinate [extracellular] + a plastoquinone [cytosol] -> fumarate [extracellular] + a plastoquinol [cytosol]. RXN1YI0-14, encoded by (D_herbacea_M_contig470_11448_1) or (D_herbacea_M_contig33_8841_1) or (D_herbacea_M_contig542_12575_1) or (D_herbacea_M_contig493_11679_1) or (D_herbacea_M_contig20_5181_1).
- 4 a reduced plastocyanin [cytosol] + dioxygen [extracellular] + 8 H+ [extracellular] -> 4 H+ [cytosol] + 4 an oxidized plastocyanin [cytosol] + 2 H2O [extracellular]. cytochrome-c oxidase, encoded by (D_herbacea_M_contig324_8714_1) or (D_herbacea_M_contig145_2629_1) or (D_herbacea_M_contig29_7850_1) or (D_herbacea_M_contig390_9979_1).

Genes: D_herbacea_M_contig140_2459_1, D_herbacea_M_contig140_2456_1, D_herbacea_M_contig1022_478_1, D_herbacea_M_contig45_11053_1, D_herbacea_M_contig1088_795_1, D_herbacea_M_contig470_11448_1, D_herbacea_M_contig33_8841_1, D_herbacea_M_contig542_12575_1, D_herbacea_M_contig493_11679_1, D_herbacea_M_contig20_5181_1, D_herbacea_M_contig324_8714_1, D_herbacea_M_contig145_2629_1, D_herbacea_M_contig29_7850_1, D_herbacea_M_contig390_9979_1

Subsystem: succinate to cytochrome c oxidase via plastocyanin